# Alanine, aspartate and glutamate metabolism - Spiroplasma floricola
KEGG pathway sfz00250
Organism: Spiroplasma floricola (Prokaryotes > Bacteria > Mycoplasmatota > Spiroplasma)
Derived from the reference map by orthology, which does not show that the pathway is active here.
Class: Metabolism > Amino acid metabolism

[Reactions]
* L-Aspartate => L-Asparagine. ATP + L-Aspartate + Ammonia <=> AMP + Diphosphate + L-Asparagine (R00483, EC 6.3.1.1). Catalysed by aspartate--ammonia ligase: asnA (SFLOR_v1c00190).
* L-Aspartate => N6-(1,2-Dicarboxyethyl)-AMP. GTP + IMP + L-Aspartate <=> GDP + Orthophosphate + N6-(1,2-Dicarboxyethyl)-AMP (R01135, EC 6.3.4.4). Catalysed by adenylosuccinate synthase: purA (SFLOR_v1c11200).
* N6-(1,2-Dicarboxyethyl)-AMP => Fumarate. N6-(1,2-Dicarboxyethyl)-AMP <=> Fumarate + AMP (R01083, EC 4.3.2.2). Catalysed by adenylosuccinate lyase: purB (SFLOR_v1c11190).
